1307414.3 (emmamglass/ProbioticsAndWomensHealth): Folate biosynthesis
Organism: Vibrio injensis
17 reactions and 15 genes.
The model file names no subsystems; reactions are grouped by the subsystem or pathway that their identifiers have in BiGG, VMH, KEGG or MetaCyc, so a group may be only a fragment of its pathway.
Identifiers like vdb:AL552_15645 are KEGG genes, often of other species, which seem to stand in for this genome's matching genes.

1. 7-carboxy-7-carbaguanine:ammonia ligase (ADP-forming), EC 6.3.4.20
   2-amino-4-oxo-4,7-dihydro-3H-pyrrolo[2,3-d]pyrimidine-5-carboxylate + ATP + NH3 -> 7-Cyano-7-deazaguanine + H2O + ADP + Phosphate + H+  (cytosol)
   Genes: vdb:AL552_15645

2. Aminodeoxychorismate Synthase, EC 2.6.1.85
   L-Glutamine + Chorismate <-> ADC + L-Glutamate  (cytosol)
   Genes: vaf:D1115_01405 or rha:RHA1_ro06665 or vfl:AL536_12920

3. 7,8-dihydrofolate synthetase, EC 6.3.2.12, 6.3.2.17
   Dihydropteroate + ATP + L-Glutamate -> ADP + Phosphate + H+ + Dihydrofolate  (cytosol)
   Genes: vfl:AL536_16185

4. Aminodeoxychorismate Lyase, EC 4.1.3.38
   ADC -> ABEE + Pyruvate + H+  (cytosol)
   Genes: vfu:vfu_A01311

5. (2-amino-4-hydroxy-7,8-dihydropteridin-6-yl)methyl-diphosphate:4-aminobenzoate 2-amino-4-hydroxydihydropteridine-6-methenyltransferase, EC 2.5.1.15
   ABEE + 2-Amino-4-hydroxy-6-hydroxymethyl-7-8-dihydropteridinediphosphate -> PPi + Dihydropteroate  (cytosol)
   Genes: vfu:vfu_A00935

6. 2-Amino-4-hydroxy-6-hydroxymethyl-7,8-dihydropteridine:4-, EC 2.5.1.15
   ABEE + 6-hydroxymethyl dihydropterin <-> H2O + Dihydropteroate  (cytosol)
   Genes: vfu:vfu_A00935

7. Gtp 8,9-Hydrolase, EC 3.5.4.16
   H2O + GTP -> Formamidopyrimidine nucleoside triphosphate + H+  (cytosol)
   Genes: ruk:A4V00_00365 or vpa:VPA1169

8. Formamidopyrimidine Nucleoside Triphosphate Amidohydrolase, EC 3.5.4.16
   H2O + Formamidopyrimidine nucleoside triphosphate <-> 2,5-Diaminopyrimidine nucleoside triphosphate + Formate + H+  (cytosol)
   Genes: ruk:A4V00_00365 or vpa:VPA1169

9. 2,5-Diaminopyrimidine Nucleoside Triphosphate Mutase, EC 3.5.4.16
   2,5-Diaminopyrimidine nucleoside triphosphate <-> 2,5-Diamino-6-(5'-triphosphoryl-3',4'-trihydroxy-2'-oxopentyl)- amino-4-oxopyrimidine  (cytosol)
   Genes: ruk:A4V00_00365 or vpa:VPA1169

10. 2-Amino-4-Hydroxy-6-(Erythro-1,2,3-Trihydroxypropyl) Dihydropteridine Triphosphate Hydrolase, EC 3.5.4.16
   2,5-Diamino-6-(5'-triphosphoryl-3',4'-trihydroxy-2'-oxopentyl)- amino-4-oxopyrimidine -> H2O + 7,8-Dihydroneopterin 3'-triphosphate  (cytosol)
   Genes: ruk:A4V00_00365 or vpa:VPA1169

11. 2-Amino-4-Hydroxy-6-(Erythro-1,2,3-Trihydroxypropyl) Dihydropteridine Triphosphate Phosphohydrolase (Alkaline Optimum), EC 3.1.3.1
   7,8-Dihydroneopterin 3'-triphosphate + 3 H2O -> 3 Phosphate + 2 H+ + Dihydroneopterin  (cytosol)
   Genes: dsl:Dacsa_0724

12. Dihydroneopterin Aldolase, EC 4.1.2.25
   Dihydroneopterin <-> Glycolaldehyde + 6-hydroxymethyl dihydropterin  (cytosol)
   Genes: vfl:AL536_18185

13. 2-amino-4-hydroxy-6-hydroxymethyldihydropteridine diphosphokinase, EC 2.7.6.3
   6-hydroxymethyl dihydropterin + ATP <-> 2-Amino-4-hydroxy-6-hydroxymethyl-7-8-dihydropteridinediphosphate + AMP + 2 H+  (cytosol)
   Genes: van:VAA_00752 or vch:VC0525

14. 2-Amino-4-Hydroxy-6-(Erythro-1,2,3-Trihydroxypropyl) Dihydropteridine Triphosphate Lyase, EC 4.2.3.12
   7,8-Dihydroneopterin 3'-triphosphate <-> 6-Pyruvoyltetrahydropterin + Triphosphate  (cytosol)
   Genes: vfu:vfu_A01771

15. 7,8-Dihydroneopterin 3'-Triphosphate Acetaldehyde-Lyase (6-Carboxy-5,6,7,8-Tetrahydropterin And Triphosphate-Forming), EC 4.1.2.50
   H2O + 7,8-Dihydroneopterin 3'-triphosphate <-> 2-amino-4-oxo-3,4,5,6,7,8-hexahydropteridine-6-carboxylate + H+ + Acetaldehyde + Triphosphate  (cytosol)
   Genes: vfu:vfu_A01771

16. Molybdenum Cofactor Biosynthesis Protein 1, EC 4.1.99.18
   H2O + GTP -> 8-amino-2,12,12-trihydroxy-4,4a,5a,6,9,10,11,11a,12,12a-decahydro-[1,3,2]dioxaphosphinino[4',5':5,6]pyrano[3,2-g]pteridine 2-oxide + PPi + H+  (cytosol)
   Genes: vfu:vfu_A02578

17. 5,6,7,8-Tetrahydrobiopterin:Nadp+ Oxidoreductase, EC 1.5.1.34
   NADPH + H+ + Dihydrobiopterin <-> NADP + Tetrahydrobiopterin  (cytosol)

Genes: van:VAA_00752, vch:VC0525, vfl:AL536_16185, vdb:AL552_15645, vaf:D1115_01405, rha:RHA1_ro06665, vfl:AL536_12920, vfu:vfu_A01311, vfl:AL536_18185, dsl:Dacsa_0724, vfu:vfu_A00935, ruk:A4V00_00365, vpa:VPA1169, vfu:vfu_A01771, vfu:vfu_A02578